L-methionine biosynthesis via de novo pathway in Collimonas fungivorans Ter331

Class: Amino-acid biosynthesis. Proteins placed by automatic annotation (unreviewed entries).

Sub-pathway: L-homoserine from L-aspartate
Step 1 of 3: aspartate kinase (EC 2.7.2.4). Genes: ask (CFU_2336, G0A957)
  L-aspartate + ATP = 4-phospho-L-aspartate + ADP [RHEA:23776]
Step 2 of 3: aspartate-semialdehyde dehydrogenase (EC 1.2.1.11). Genes: asd (CFU_1869, G0AK16)
  L-aspartate 4-semialdehyde + phosphate + NADP(+) = 4-phospho-L-aspartate + NADPH + H(+) [RHEA:24284]

Sub-pathway: L-methionine from L-homocysteine (MetE route)
Step 1 of 1: 5-methyltetrahydropteroyltriglutamate--homocysteine S-methyltransferase (EC 2.1.1.14). Genes: metE (CFU_1543, G0AJT0)
  5-methyltetrahydropteroyltri-L-glutamate + L-homocysteine = tetrahydropteroyltri-L-glutamate + L-methionine [RHEA:21196]

Sub-pathway: L-methionine from L-homocysteine (MetH route)
Step 1 of 1: methionine synthase (EC 2.1.1.13). Genes: metH (CFU_4139, G0AFF3)
  (6S)-5-methyl-5,6,7,8-tetrahydrofolate + L-homocysteine = (6S)-5,6,7,8-tetrahydrofolate + L-methionine [RHEA:11172]

Sub-pathway: O-succinyl-L-homoserine from L-homoserine
Step 1 of 1: homoserine O-succinyltransferase (EC 2.3.1.46). Genes: metX (CFU_4153, G0AFG7)
  L-homoserine + succinyl-CoA = O-succinyl-L-homoserine + CoA [RHEA:22008]

Not placed at a step:
Other members. Genes: hom (CFU_2457, G0AH40)
